Pathway: Glyoxylate and dicarboxylate metabolism - Vagococcus luciliae
KEGG pathway vlc00630
Organism: Vagococcus luciliae (Prokaryotes > Bacteria > Bacilli > Vagococcus)
Genes are placed on KEGG's reference pathway by orthology. The organism may not use every step.
Class: Metabolism > Carbohydrate metabolism

Reactions
- Acetyl-CoA => Acetoacetyl-CoA. 2 Acetyl-CoA <=> CoA + Acetoacetyl-CoA (R00238, EC 2.3.1.9). Catalysed by acetyl-CoA C-acetyltransferase: thlA (G314FT_09890).
- Hydrogen peroxide => Oxygen. 2 Hydrogen peroxide <=> Oxygen + 2 H2O (R00009, EC 1.11.1.6). Catalysed by catalase: katA (G314FT_03190).
- Glycine => L-Serine. 5,10-Methylenetetrahydrofolate + Glycine + H2O <=> Tetrahydrofolate + L-Serine (R00945, EC 2.1.2.1). Catalysed by glycine hydroxymethyltransferase: glyA (G314FT_19540).
- Glycine => Ammonia. Glycine + Tetrahydrofolate + NAD+ <=> 5,10-Methylenetetrahydrofolate + Ammonia + CO2 + NADH + H+ (R01221, EC 1.4.1.27). Catalysed by dihydrolipoyl dehydrogenase: pdhD_1 (G314FT_10000), pdhD_2 (G314FT_18830); glycine cleavage system H protein: gcvH (G314FT_19850).
- L-Glutamate => L-Glutamine. ATP + L-Glutamate + Ammonia <=> ADP + Orthophosphate + L-Glutamine (R00253, EC 6.3.1.2). Catalysed by glutamine synthetase: glnA (G314FT_16650).
